Tryptophan metabolism in Proteus vulgaris CSUR P1868
Subsystem of AGORA2 Proteus vulgaris CSUR P1868, a genome-scale metabolic model of Proteus vulgaris CSUR P1868, version 2.01. It holds 10 reactions and 9 genes.
Reactions are grouped by the subsystem they have in other AGORA2 strains.

reaction | equation | compartment | EC | gene rule | PMID
ACACT1r: Acetyl Coenzyme A C-Acetyltransferase | 2 Acetyl-CoA ⇌ Acetoacetyl-CoA + CoA | cytoplasm | 2.3.1.9 | Proteus_vulgaris_CSUR_P1868__.RAST.CDS.860 or Proteus_vulgaris_CSUR_P1868__.RAST.CDS.1889 or Proteus_vulgaris_CSUR_P1868__.RAST.CDS.1889 or Proteus_vulgaris_CSUR_P1868__.RAST.CDS.860 | -
ANS: anthranilate synthase | chorismate + L-glutamine → anthranilate + L-glutamate + H+ + Pyruvate | cytoplasm | 4.1.3.27 | Proteus_vulgaris_CSUR_P1868__.RAST.CDS.62 and Proteus_vulgaris_CSUR_P1868__.RAST.CDS.61 | -
ANPRT: anthranilate phosphoribosyltransferase | anthranilate + 5-Phospho-alpha-D-ribose 1-diphosphate → Diphosphate + N-(5-Phospho-D-ribosyl)anthranilate | cytoplasm | 2.4.2.18 | Proteus_vulgaris_CSUR_P1868__.RAST.CDS.60 | -
PRAI: phosphoribosylanthranilate isomerase | N-(5-Phospho-D-ribosyl)anthranilate ⇌ 1-(2-Carboxyphenylamino)-1-deoxy-D-ribulose 5-phosphate | cytoplasm | 5.3.1.24 | Proteus_vulgaris_CSUR_P1868__.RAST.CDS.59 | -
IGPS: indole-3-glycerol-phosphate synthase | 1-(2-Carboxyphenylamino)-1-deoxy-D-ribulose 5-phosphate + H+ → C-(3-Indolyl)-glycerol 3-phosphate + CO2 + H2O | cytoplasm | 4.1.1.48 | Proteus_vulgaris_CSUR_P1868__.RAST.CDS.59 | -
TRPS1: tryptophan synthase (indoleglycerol phosphate) | C-(3-Indolyl)-glycerol 3-phosphate + L-serine → Glyceraldehyde 3-phosphate + H2O + L-tryptophan | cytoplasm | 4.2.1.20 | Proteus_vulgaris_CSUR_P1868__.RAST.CDS.57 and Proteus_vulgaris_CSUR_P1868__.RAST.CDS.58 | -
TRPS3r: (1S,2R)-1-C-(indol-3-yl)glycerol 3-phosphate | C-(3-Indolyl)-glycerol 3-phosphate ⇌ Glyceraldehyde 3-phosphate + Indole | cytoplasm | 4.2.1.20 | Proteus_vulgaris_CSUR_P1868__.RAST.CDS.58 and Proteus_vulgaris_CSUR_P1868__.RAST.CDS.57 | -
TRPS2: tryptophan synthase (indole) | Indole + L-serine → H2O + L-tryptophan | cytoplasm | 4.2.1.122, 4.2.1.20 | Proteus_vulgaris_CSUR_P1868__.RAST.CDS.58 and Proteus_vulgaris_CSUR_P1868__.RAST.CDS.57 | -
TRPAS2i: Tryptophanase (L-tryptophan) irreversible | H2O + L-tryptophan → Indole + Ammonium + Pyruvate | cytoplasm | - | Proteus_vulgaris_CSUR_P1868__.RAST.CDS.1602 | -
ANS2: anthranilate synthase 2 | chorismate + Ammonium → anthranilate + H2O + H+ + Pyruvate | cytoplasm | 4.1.3.27 | Proteus_vulgaris_CSUR_P1868__.RAST.CDS.62 and Proteus_vulgaris_CSUR_P1868__.RAST.CDS.61 | -

Genes: Proteus_vulgaris_CSUR_P1868__.RAST.CDS.860, Proteus_vulgaris_CSUR_P1868__.RAST.CDS.1889, Proteus_vulgaris_CSUR_P1868__.RAST.CDS.60, Proteus_vulgaris_CSUR_P1868__.RAST.CDS.62, Proteus_vulgaris_CSUR_P1868__.RAST.CDS.61, Proteus_vulgaris_CSUR_P1868__.RAST.CDS.59, Proteus_vulgaris_CSUR_P1868__.RAST.CDS.1602, Proteus_vulgaris_CSUR_P1868__.RAST.CDS.57, Proteus_vulgaris_CSUR_P1868__.RAST.CDS.58